Isoleucine, leucine, valine biosynthesis in Methanomassiliicoccaceae archaeon DOK

Genome GCA_009911715.1 (Thermoplasmatota); 9 of 11 orthologous groups present.

- IlvB, Acetolactate synthase large subunit (COG0028; EC 2.2.1.6): JS82_08525 (QHK18145.1, 554 aa), JS82_08530 (QHK18439.1, 556 aa)
- IlvH, Acetolactate synthase small subunit (COG0440; EC 2.2.1.6): JS82_09400 (QHK18298.1, 120 aa)
- IlvC, Ketol-acid reductoisomerase (COG0059; EC 1.1.1.86): JS82_08635 (QHK18164.1, 328 aa)
- IlvD, Dihydroxyacid dehydratase (COG0129; EC 4.2.1.9): JS82_07590 (QHK17976.1, 550 aa)
- LeuA, Isopropylmalate synthase (COG0119; EC 2.3.3.13): JS82_01770 (QHK16923.1, 524 aa), JS82_03210 (QHK18382.1, 514 aa), JS82_04995 (QHK18412.1, 395 aa)
- LeuC, 3-isopropylmalate dehydratase large subunit (COG0065; EC 4.2.1.33): JS82_03215 (QHK17174.1, 418 aa)
- LeuD, 3-isopropylmalate dehydratase small subunit (COG0066; EC 4.2.1.33): JS82_03220 (QHK17175.1, 159 aa)
- IlvE, Branched-chain amino acid aminotransferase (COG0115; EC 2.6.1.42): JS82_09355 (QHK18291.1, 309 aa)
- AspB, Alanine aminotransferase (COG0436; EC 2.6.1.2): JS82_00855 (QHK18345.1, 386 aa), JS82_04145 (QHK18399.1, 403 aa), JS82_07375 (QHK17938.1, 375 aa), JS82_08255 (QHK18098.1, 388 aa)
Not found in this genome: IlvA (COG1171), TyrB (COG1448)
